# External stimuli response > salinity > SOS (Salt Overly Sensitive) signalling pathway > regulatory factor (SOS5)

Organism: Zea mays
Source: MapMan bin assignment (PLAZA 5.0)

Genes assigned to this bin (3):
- LOC100193769 (Fasciclin-like arabinogalactan protein 4)
- LOC114711030 (uncharacterized LOC114711030)
- Zm00001eb148360

Identifier: 26.6.1.4
Parent bin: External stimuli response > salinity > SOS (Salt Overly Sensitive) signalling pathway
